Vagococcus luciliae G314FT
==========================

Carbohydrate-active enzymes of this genome, by CAZy family (locus or protein name [GenBank protein]).
Taxonomy ID: 2920380
Lineage: cellular organisms; Bacteria; Bacillati; Bacillota; Bacilli; Lactobacillales; Enterococcaceae; Vagococcus
Glycoside Hydrolases (GH) in 21 proteins; GlycosylTransferases (GT) in 19 proteins; Carbohydrate Esterases (CE) in 3 proteins; Carbohydrate-Binding Modules (CBM) in 7 proteins

GH1 (2): G314FT_00290 (BglH) [UUV97939.1]; G314FT_11340 (GmuD) [UUV98976.1]
GH13 (3): G314FT_09770 (TreA) [UUV98823.1]; G314FT_10740 (Mall_2) [UUV98916.1]; G314FT_08890 (Mall_1) [UUV98735.1]
GH23 (1): G314FT_10350 [UUV98877.1]
GH25 (1): G314FT_20600 [UUV99891.1]
GH32 (2): G314FT_01550 (SacA) [UUV98064.1]; G314FT_17940 (ScrB) [UUV99631.1]
GH38 (1): G314FT_10100 (MngB) [UUV98856.1]
GH65 (1): G314FT_08790 (MalP) [UUV98725.1]
GH73 (3): G314FT_00210 (LytG) [UUV97931.1]; G314FT_20360 [UUV99867.1]; G314FT_12880 [UUV99129.1]
GH73+CBM50+CBM50+CBM50+CBM50+CBM50+CBM50 (1): G314FT_04480 [UUV98332.1]
GH84 (1): G314FT_10130 [UUV98859.1]
GH92 (1): G314FT_10140 [UUV98860.1]
GH125 (1): G314FT_10110 [UUV98857.1]
GH170 (1): G314FT_09120 [UUV98758.1]
GT2 (5): G314FT_20650 [UUV99896.1]; G314FT_06670 [UUV98514.1]; G314FT_02330 [UUV98142.1]; G314FT_20670 (TuaG) [UUV99898.1]; G314FT_20460 [UUV99877.1]
GT4 (3): G314FT_11190 [UUV98961.1]; G314FT_20740 [UUV99905.1]; G314FT_11180 (CpoA) [UUV98960.1]
GT26 (1): G314FT_20770 (TagA) [UUV99908.1]
GT28 (1): G314FT_00420 (MurG) [UUV97952.1]
GT51 (4): G314FT_14470 (MtgA) [UUV99286.1]; G314FT_03610 (PbpF) [UUV98269.1]; G314FT_19470 (Pona_2) [UUV99778.1]; G314FT_02790 (Pona_1) [UUV98188.1]
GT119 (4): G314FT_11910 (Ftsw_1) [UUV99032.1]; G314FT_19880 (RodA) [UUV99819.1]; G314FT_13350 (Ftsw_2) [UUV99175.1]; G314FT_14140 (MrdB) [UUV99253.1]
GTnc (1): G314FT_20660 [UUV99897.1]
CE4 (1): G314FT_16840 [UUV99523.1]
CE7 (1): G314FT_07930 (Cah_1) [UUV98639.1]
CE9 (1): G314FT_10940 (AgaA) [UUV98936.1]
CBM32+GH85 (1): G314FT_14090 [UUV99248.1]
CBM34+GH13 (1): G314FT_08900 (BbmA) [UUV98736.1]
CBM50 (4): G314FT_18020 [UUV99639.1]; G314FT_11310 [UUV98973.1]; G314FT_20880 [UUV99919.1]; G314FT_20080 [UUV99839.1]